Organism: Xanthomonas pisi. Proteins placed by automatic annotation (unreviewed entries).

Member: glycine hydroxymethyltransferase (EC 2.1.2.1). Genes: glyA (XpiCFBP4643_22720, A0A2S7CR11)
  (6R)-5,10-methylene-5,6,7,8-tetrahydrofolate + glycine + H2O = (6S)-5,6,7,8-tetrahydrofolate + L-serine [RHEA:15481]
Member: methylenetetrahydrofolate reductase (NADH) (EC 1.5.1.54); methylenetetrahydrofolate reductase [NAD(P)H] (EC 1.5.1.20). Genes: XpiCFBP4643_09910 (A0A2S7D3T4), metF (XpiCFBP4643_01915, A0A2S7D924)
  (6S)-5-methyl-5,6,7,8-tetrahydrofolate + NAD(+) = (6R)-5,10-methylene-5,6,7,8-tetrahydrofolate + NADH + H(+) [RHEA:19821]
Member: methylenetetrahydrofolate dehydrogenase (NADP(+)) (EC 1.5.1.5); methenyltetrahydrofolate cyclohydrolase (EC 3.5.4.9). Genes: folD (XpiCFBP4643_13730, A0A2S7D1J6)
  (6R)-5,10-methylene-5,6,7,8-tetrahydrofolate + NADP(+) = (6R)-5,10-methenyltetrahydrofolate + NADPH [RHEA:22812]
  (6R)-5,10-methenyltetrahydrofolate + H2O = (6R)-10-formyltetrahydrofolate + H(+) [RHEA:23700]

Pathway: tetrahydrofolate interconversion (one-carbon metabolism) in Xanthomonas pisi.
